# Coenzyme metabolism > tetrahydrofolate metabolism > tetrahydrofolate (THF) interconversions > 10-formyl-THF synthetase

Organism: Oryza sativa ssp. japonica
Source: MapMan bin assignment (PLAZA 5.0)

Genes assigned to this bin (1):
- LOC4347204 (formate--tetrahydrofolate ligase)

Identifier: 7.5.7.1
Parent bin: Coenzyme metabolism > tetrahydrofolate metabolism > tetrahydrofolate (THF) interconversions
